# Carbapenem biosynthesis - Bacillus weihaiensis
KEGG pathway bwh00332
Organism: Bacillus weihaiensis (Prokaryotes > Bacteria > Bacilli > Bacillus)
Projected from a reference pathway through KEGG orthologs, so not all of it need apply to this organism.
Class: Metabolism > Biosynthesis of other secondary metabolites

## Reactions
* L-Glutamate => L-Glutamyl 5-phosphate. ATP + L-Glutamate <=> ADP + L-Glutamyl 5-phosphate (R00239, EC 2.7.2.11). Catalysed by glutamate 5-kinase: A9C19_13925, A9C19_13060.
* L-Glutamyl 5-phosphate => L-Glutamate 5-semialdehyde. L-Glutamate 5-semialdehyde + Orthophosphate + NADP+ <=> L-Glutamyl 5-phosphate + NADPH + H+ (R03313, EC 1.2.1.41). Catalysed by glutamate-5-semialdehyde dehydrogenase: A9C19_13920, A9C19_13055.
